Pathway: Proteasome - Amycolatopsis mongoliensis
KEGG pathway amog03050
Organism: Amycolatopsis mongoliensis (Prokaryotes > Bacteria > Actinomycetota > Amycolatopsis)
Derived from the reference map by orthology, which does not show that the pathway is active here.
Class: Genetic Information Processing > Folding, sorting and degradation

The proteasome is a protein-destroying apparatus involved in many essential cellular functions, such as regulation of cell cycle, cell differentiation, signal transduction pathways, antigen processing for appropriate immune responses, stress signaling, inflammatory responses, and apoptosis. It is capable of degrading a variety of cellular proteins in a rapid and timely fashion and most substrate proteins are modified by ubiquitin before their degradation by the proteasome. The proteasome is a large protein complex consisting of a proteolytic core called the 20S particle and ancillary factors that regulate its activity in various ways. The most common form is the 26S proteasome containing one 20S core particle and two 19S regulatory particles that enable the proteasome to degrade ubiquitinated proteins by an ATP-dependent mechanism. Another form is the immunoproteasome containing two 11S regulatory particles, PA28 alpha and PA28 beta, which are induced by interferon gamma under the conditions of intensified immune response. Other regulatory particles include PA28 gamma and PA200. Although PA28 gamma also belongs to a family of activators of the 20S proteasome, it is localized within the nucleus and forms a homoheptamer. PA28 gamma has been implicated in the regulation of cell cycle progression and apoptosis. PA200 has been identified as a large nuclear protein that stimulates proteasomal hydrolysis of peptides.

## Genes
  arc (QRX60_38545): proteasome ATPase [K13527]
  prcA (QRX60_38485): proteasome subunit alpha [K03432; EC 3.4.25.1]
  prcB (QRX60_38490): proteasome subunit beta [K03433; EC 3.4.25.1]
